Sphingolipid metabolism in Miscanthus lutarioriparius

Class: Lipid metabolism. Proteins placed by automatic annotation (unreviewed entries).

Member: serine C-palmitoyltransferase (EC 2.3.1.50). Genes: NCGR_LOCUS19162 (A0A811NN74), NCGR_LOCUS23458 (A0A811P8J1), NCGR_LOCUS40451 (A0A811Q8I2), NCGR_LOCUS40443 (A0A811QCD9), NCGR_LOCUS37418 (A0A811QCG3), NCGR_LOCUS37417 (A0A811QCG7)
  L-serine + hexadecanoyl-CoA + H(+) = 3-oxosphinganine + CO2 + CoA [RHEA:14761]
Other members. Genes: NCGR_LOCUS23667 (A0A811P709), NCGR_LOCUS67859 (A0A811SLH5), NCGR_LOCUS19356 (A0A811SQT8)
